Bipolaris_sorokiniana_COBRApy_compatible (JorgeAEP/JorgeEspejel_MasterThesis): Nicotinate and nicotinamide metabolism
Organism: Bipolaris sorokiniana
25 reactions and 30 genes.

reaction | equation | compartment | EC | gene rule | PMID
R00103: NAD+ phosphohydrolase | H2O + NAD+ ⇌ AMP + Nicotinamide D-ribonucleotide | system | 3.6.1.9, 3.6.1.22 | COCSADRAFT_120120 or COCSADRAFT_81690 | -
R00137: ATP:nicotinamide-nucleotide adenylyltransferase | ATP + Nicotinamide D-ribonucleotide ⇌ NAD+ + Diphosphate | system | 2.7.7.1, 2.7.7.18 | COCSADRAFT_322974 or COCSADRAFT_223172 | -
R02323: nicotinamide ribonucleotide phosphohydrolase | H2O + Nicotinamide D-ribonucleotide ⇌ Orthophosphate + Nicotinamide-beta-riboside | system | 3.1.3.5, 3.1.3.- | COCSADRAFT_32652 or COCSADRAFT_149090 or COCSADRAFT_38277 or COCSADRAFT_171381 | -
R01273: N-ribosylnicotinamide ribohydrolase | H2O + Nicotinamide-beta-riboside ⇌ D-Ribose + Nicotinamide | system | 3.2.2.3 | COCSADRAFT_40171 | -
R10046: nicotinate D-ribonucleoside ribohydrolase | H2O + Nicotinate D-ribonucleoside ⇌ D-Ribose + Nicotinate | system | 3.2.2.3 | COCSADRAFT_40171 | -
R01268: nicotinamide amidohydrolase | H2O + Nicotinamide ⇌ Ammonia + Nicotinate | system | 3.5.1.19 | COCSADRAFT_195482 | -
R01724: 5-phospho-alpha-D-ribose 1-diphosphate:nicotinate ligase (ADP, diphosphate-forming) | ADP + Orthophosphate + Diphosphate + Nicotinate D-ribonucleotide ⇌ H2O + ATP + H+ + 5-Phospho-alpha-D-ribose 1-diphosphate + Nicotinate | system | 6.3.4.21 | COCSADRAFT_35811 | -
R03348: nicotinate-nucleotide:pyrophosphate phosphoribosyltransferase (carboxylating) | CO2 + Diphosphate + Nicotinate D-ribonucleotide ⇌ 5-Phospho-alpha-D-ribose 1-diphosphate + Quinolinate | system | 2.4.2.19 | COCSADRAFT_168111 | -
R02295: nicotinate D-ribonucleoside:orthophosphate ribosyltransferase | Orthophosphate + Nicotinate D-ribonucleoside ⇌ H+ + Nicotinate + alpha-D-Ribose 1-phosphate | system | 2.4.2.1 | COCSADRAFT_34304 | -
R02294: N-ribosylnicotinamide:orthophosphate ribosyltransferase | Orthophosphate + Nicotinamide-beta-riboside ⇌ Nicotinamide + alpha-D-Ribose 1-phosphate | system | 2.4.2.1 | COCSADRAFT_34304 | -
R10633 | H2O + NAD+ + Histone N6-acetyl-L-lysine ⇌ H+ + Nicotinamide + Histone-L-lysine + O-Acetyl-ADP-ribose | system | 2.3.1.286 | COCSADRAFT_98584 or COCSADRAFT_96538 or COCSADRAFT_39257 or COCSADRAFT_126551 or COCSADRAFT_102249 or COCSADRAFT_35514 | -
R10634 | H2O + NAD+ + Protein N6-acetyl-L-lysine ⇌ H+ + Nicotinamide + Protein lysine + O-Acetyl-ADP-ribose | system | 2.3.1.286 | COCSADRAFT_98584 or COCSADRAFT_96538 or COCSADRAFT_39257 or COCSADRAFT_126551 or COCSADRAFT_102249 or COCSADRAFT_35514 | -
R02324: ATP:N-ribosylnicotinamide 5'-phosphotransferase | ATP + Nicotinamide-beta-riboside ⇌ ADP + Nicotinamide D-ribonucleotide | system | 2.7.1.22 | COCSADRAFT_90395 | -
R00104: ATP:NAD+ 2'-phosphotransferase | ATP + NAD+ ⇌ NADP+ + ADP | system | 2.7.1.23 | COCSADRAFT_128500 or COCSADRAFT_36532 | -
R00112: NADPH:NAD+ oxidoreductase | NAD+ + NADPH ⇌ NADH + NADP+ | system | 1.6.1.1, 1.6.1.3 | COCSADRAFT_35243 | -
R00481: L-aspartate:oxygen oxidoreductase | Oxygen + L-Aspartate ⇌ Hydrogen peroxide + Iminoaspartate | system | 1.4.3.16 | COCSADRAFT_120336 or COCSADRAFT_166012 | -
R00713: succinate-semialdehyde:NAD+ oxidoreductase | H2O + NAD+ + Succinate semialdehyde ⇌ NADH + Succinate + H+ | system | 1.2.1.16, 1.2.1.24 | COCSADRAFT_86133 or COCSADRAFT_126205 | -
R00714: succinate-semialdehyde:NADP+ oxidoreductase | H2O + NADP+ + Succinate semialdehyde ⇌ NADPH + Succinate + H+ | system | 1.2.1.16, 1.2.1.79 | COCSADRAFT_86133 | -
R04085: aldehyde:oxygen oxidoreductase | H2O + Oxygen + 1-Methylnicotinamide ⇌ Hydrogen peroxide + H+ + N1-Methyl-4-pyridone-5-carboxamide | system | 1.2.3.1 | COCSADRAFT_105648 or COCSADRAFT_172265 | -
R08408: aldehyde:oxygen oxidoreductase | H2O + Oxygen + 1-Methylnicotinamide ⇌ Hydrogen peroxide + H+ + N1-Methyl-2-pyridone-5-carboxamide | system | 1.2.3.1 | COCSADRAFT_105648 or COCSADRAFT_172265 | -
R00257: deamido-NAD+:L-glutamine amido-ligase (AMP-forming) | H2O + ATP + L-Glutamine + Deamino-NAD+ ⇌ NAD+ + Diphosphate + AMP + L-Glutamate | system | 6.3.5.1 | COCSADRAFT_33024 | -
R03004: deamino-NAD+ nucleotidohydrolase | H2O + Deamino-NAD+ ⇌ AMP + Nicotinate D-ribonucleotide | system | 3.6.1.9, 3.6.1.22 | COCSADRAFT_120120 or COCSADRAFT_81690 | -
R03005: ATP:nicotinamide-nucleotide adenylyltransferase | ATP + Nicotinate D-ribonucleotide ⇌ Diphosphate + Deamino-NAD+ | system | 2.7.7.1, 2.7.7.18 | COCSADRAFT_322974 or COCSADRAFT_223172 | -
R03346: nicotinate D-ribonucleotide phosphohydrolase | H2O + Nicotinate D-ribonucleotide ⇌ Orthophosphate + Nicotinate D-ribonucleoside | system | 3.1.3.5, 3.1.3.- | COCSADRAFT_32652 or COCSADRAFT_149090 or COCSADRAFT_38277 or COCSADRAFT_171381 | -
R03347: ATP:beta-D-ribosylnicotinate 5-phosphotransferase | ADP + Nicotinate D-ribonucleotide ⇌ ATP + Nicotinate D-ribonucleoside | system | 2.7.1.173 | COCSADRAFT_90395 | -